Cell adhesion molecules - Balearica regulorum gibbericeps (East African grey crowned-crane)
KEGG pathway breg04514
Organism: Balearica regulorum gibbericeps (East African grey crowned-crane) (Eukaryotes > Animals > Birds > other Neoaves)
Genes are placed on KEGG's reference pathway by orthology. The organism may not use every step.
Only part of this genome's gene assignments is listed here.
Class: Environmental Information Processing > Signaling molecules and interaction

[Interactions and regulation (reference wiring, genes placed by orthology)]
  CD58 activates CD2.
  CLDN11 group (CLDN11, CLDN18, CLDN19, 104637133 [CLDN], 104638674 [CLDN]) binds CLDN11 group.
  NECTIN3 binds NECTIN1.
  104641139 [CD80] activates CD28, CTLA4 and CD274.
  CD86 activates CD28 and CTLA4.
  ICOSLG activates ICOS, CD28 and CTLA4.
  VSIR activates IGSF11.
  CD274 activates 104641139 [CD80].
  JAM2 binds JAM2 and JAM3.
  JAM3 binds JAM2 and JAM3.
  CDH5 binds CDH5.
  JAM3 binds ITGB2.
  CDH2 activates CDH2.
  NCAM1 binds NCAM1.
  CADM1 binds CADM1.
  NFASC binds CNTN1.
  CNTN2 binds CNTN2.
  NECTIN1 activates NECTIN1.
  CD274 activates PDCD1.
  CD40 binds CD40LG.
  PECAM1 binds PECAM1.
  CD99/XG binds CD99/XG.
  ITGB1 activates VCAM1.
  VCAM1 binds ITGA4.
  JAM2 binds the complex of ITGB1 + ITGA4.
  The complex of ITGB1 + ITGA4 activates VCAM1.
  LRRC4C activates NTNG1.
  LRRC4 activates NTNG2.
  LRRC4B activates PTPRF.
  MPZ binds MPZ.
  CDH2 binds CDH2.
  PDCD1LG2 activates PDCD1.
  CD40LG activates CD40.
  CD28 activates 104641139 [CD80].
  CD58 binds CD2.
  JAM3 binds ITGB2.
  SELE binds GLG1.
  104634773 [NRXN] activates NLGN3/NLGN1/NLGN4X.
  PTPRS binds SLITRK1 group (SLITRK1, SLITRK2, SLITRK5, SLITRK6).
  ITGB2 activates CD226.
  PECAM1 activates PECAM1.
  CNTN1 activates NRCAM.
  NCAM1 activates NCAM1.
  CADM3 binds CADM3.
  NFASC binds CNTN1.
  CNTN2 binds CNTN2.
  CNTN2 binds CNTN2.
  CDH4 activates CDH4.

[Genes]
  CD40 (104630431): tumor necrosis factor receptor superfamily member 5 [K03160]
  CD40LG (104636320): CD40 ligand [K03161]
  104641139: T-lymphocyte activation antigen CD80-like [K05412]
  CD86 (104635319): T-lymphocyte activation antigen CD86-like [K05413]
  PTPRF (104638693): receptor-type tyrosine-protein phosphatase F [K05695; EC 3.1.3.48]
  ITGB1 (104634774): integrin beta-1 [K05719]
  NECTIN1 (104643982): nectin-1 [K06081]
  CLDN11 (104632316): claudin-11 [K06087]
  CLDN18 (104635158): claudin-18 isoform X1 [K06087]
  104637133: putative claudin-24 [K06087]
  104638674: claudin-3-like [K06087]
  CLDN19 (104640472): claudin-19 [K06087]
  SDC1 (104631296): syndecan-1 [K06257]
  CD2 (104643831): T-cell surface antigen CD2 [K06449]
  CD4 (104630894): T-cell surface glycoprotein CD4-like [K06454]
  CD8A (104643461): T-cell surface glycoprotein CD8 alpha chain [K06458]
  CD8B (104630613): T-cell surface glycoprotein CD8 beta chain [K06459]
  ITGB2 (104640348): integrin beta-2 [K06464]
  CD28 (104639191): T-cell-specific surface glycoprotein CD28 [K06470]
  PECAM1 (104640391): platelet endothelial cell adhesion molecule [K06471]
  CD34 (104631965): hematopoietic progenitor cell antigen CD34 [K06474]
  PTPRC (104633731): receptor-type tyrosine-protein phosphatase C [K06478; EC 3.1.3.48]
  ITGA4 (104638423): integrin alpha-4 [K06483]
  ITGA6 (104637631): integrin alpha-6 [K06485]
  ITGAV (104637064): integrin alpha-V [K06487]
  NCAM1 (104633844): neural cell adhesion molecule 1 [K06491]
  CD58 (104632382): lymphocyte function-associated antigen 3-like [K06492]
  SELE (104637202): E-selectin-like [K06494]
  CD99 (104638198): CD99 antigen-like [K06520]
  XG (104638199): glycoprotein Xg [K06520]
  VCAM1 (104643714): LOW QUALITY PROTEIN: vascular cell adhesion protein 1 [K06527]
  CDH5 (104643929): cadherin-5 [K06533]
  CTLA4 (104631540): cytotoxic T-lymphocyte protein 4 isoform X1 [K06538]
  ALCAM (104634261): CD166 antigen [K06547]
  CD226 (104632811): CD226 antigen [K06567]
  ITGA8 (104643187): integrin alpha-8 [K06584]
  ITGB8 (104641989): integrin beta-8 isoform X1 [K06591]
  NECTIN3 (104641099): LOW QUALITY PROTEIN: nectin-3-like [K06592]
  PDCD1LG2 (104631531): programmed cell death 1 ligand 2 [K06708]
  ICOSLG (104631245): ICOS ligand-like [K06710]
  ICOS (104634418): inducible T-cell costimulator [K06713]
  JAM2 (104632974): junctional adhesion molecule B [K06735]
  CDH2 (104642088): cadherin-2 [K06736]
  PDCD1 (104637501): programmed cell death protein 1 [K06744]
  CD274 (104631536): programmed cell death 1 ligand 1 [K06745]
  CD276 (104643586): CD276 antigen [K06746]
  VTCN1 (104635895): immune costimulatory protein B7-H4 [K06747]
  NRCAM (104643894): neuronal cell adhesion molecule [K06756]
  NFASC (104638238): neurofascin [K06757]
  CNTN1 (104634107): LOW QUALITY PROTEIN: contactin-1 [K06759]
  CNTN2 (104632333): LOW QUALITY PROTEIN: contactin-2 [K06760]
  NEO1 (104634797): neogenin [K06766]
  MPZ (104634710): myelin protein zero [K06770]
  PTPRS (104632126): receptor-type tyrosine-protein phosphatase S [K06778; EC 3.1.3.48]
  CADM3 (104632122): cell adhesion molecule 3 [K06780]
  CADM1 (104638576): cell adhesion molecule 1 [K06781]
  JAM3 (104638342): junctional adhesion molecule 3 [K06785]
  CXADR (104643042): coxsackievirus and adenovirus receptor [K06788]
  IGSF11 (104637117): immunoglobulin superfamily, member 11 [K06791]
  VCAN (104638871): versican core protein [K06793]
  CDH4 (104632808): cadherin 4, type 1, R-cadherin [K06797]
  GLG1 (104632697): Golgi apparatus protein 1 [K06816]
  104634773: neurexin-1-beta-like [K07377]
  NLGN3 (104632861): neuroligin-3 isoform X1 [K07378]
  NLGN1 (104635786): neuroligin-1 [K07378]
  NLGN4X (104641444): neuroligin-4, X-linked [K07378]
  NTNG1 (104642602): netrin-G1 [K07522]
  LRRC4C (104642153): netrin-G1 ligand [K07523]
  SDC2 (104640540): syndecan-2 [K16336]
  SDC3 (104644188): syndecan 3 [K16337]
  SDC4 (104631192): syndecan 4 [K16338]
  LRRC4 (104629418): netrin-G2 ligand [K16351]
  NTNG2 (104641543): netrin-G2 [K16359]
  LRRC4B (104634387): netrin-G3 ligand [K16360]
  VSIR (104637072): V-type immunoglobulin domain-containing suppressor of T-cell activation [K23268]
  SLITRK1 (104630826): SLIT and NTRK-like protein 1 [K25832]
  SLITRK2 (104631018): SLIT and NTRK-like protein 2 [K25833]
  SLITRK5 (104642986): SLIT and NTRK-like protein 5 [K25836]
  SLITRK6 (104631661): SLIT and NTRK-like protein 6 [K25837]
